UDP-N-acetyl-alpha-D-glucosamine biosynthesis in Leptomonas pyrrhocoris

Class: Nucleotide-sugar biosynthesis. Proteins placed by automatic annotation (unreviewed entries).

Sub-pathway: N-acetyl-alpha-D-glucosamine 1-phosphate from alpha-D-glucosamine 6-phosphate (route I)
Step 1 of 2: glucosamine-phosphate N-acetyltransferase (EC 2.3.1.4). Genes: ABB37_01475 (A0A0M9G8T4)
  D-glucosamine 6-phosphate + acetyl-CoA = N-acetyl-D-glucosamine 6-phosphate + CoA + H(+) [RHEA:10292]

Not placed at a step:
Other members. Genes: ABB37_07810 (A0A0M9FUS6)
